Galactose metabolism in Ochrobactrum anthropi FRAF13
Subsystem of AGORA2 Ochrobactrum anthropi FRAF13, a genome-scale metabolic model of Ochrobactrum anthropi FRAF13, version 2.01. It holds 7 reactions and 11 genes.
Reactions are grouped by the subsystem they have in other AGORA2 strains.

- D-Galactonate → 2-Dehydro-3-deoxy-D-galactonate + Water in the cytoplasm. galactonate dehydratase (EC 4.2.1.6), encoded by Ochrobactrum_anthropi_FRAF13__.RAST.CDS.1591.
- 2-Dehydro-3-deoxy-D-galactonate + ATP → 2-Dehydro-3-deoxy-D-galactonate 6-phosphate + ADP + proton in the cytoplasm. 2-dehydro-3-deoxygalactonokinase (EC 2.7.1.58), encoded by Ochrobactrum_anthropi_FRAF13__.RAST.CDS.1592.
- 2-Dehydro-3-deoxy-D-galactonate 6-phosphate ⇌ Glyceraldehyde 3-phosphate + Pyruvate in the cytoplasm. 2-dehydro-3-deoxy-6-phosphogalactonate aldolase (EC 4.1.2.21), encoded by Ochrobactrum_anthropi_FRAF13__.RAST.CDS.1593.
- ATP + D-Galactose → ADP + D-galactopyranose 1-phosphate + proton in the cytoplasm. Galactokinase (EC 2.7.1.6), no gene assigned.
- D-galactopyranose 1-phosphate + UDPglucose ⇌ D-Glucose 1-phosphate + UDP-D-galactose(2-) in the cytoplasm. UDPglucose-Hexose-1-Phosphate Uridylyltransferase (EC 2.7.7.12), no gene assigned.
- D-Glucose 1-phosphate + proton + UTP ⇌ Diphosphate + UDPglucose in the cytoplasm. UTP-Glucose-1-Phosphate Uridylyltransferase (EC 2.7.7.9), encoded by Ochrobactrum_anthropi_FRAF13__.RAST.CDS.943 or Ochrobactrum_anthropi_FRAF13__.RAST.CDS.3688.
- UDPglucose ⇌ UDP-D-galactose(2-) in the cytoplasm. UDPglucose 4-Epimerase (EC 5.1.3.2), encoded by Ochrobactrum_anthropi_FRAF13__.RAST.CDS.3908 or Ochrobactrum_anthropi_FRAF13__.RAST.CDS.2257 or Ochrobactrum_anthropi_FRAF13__.RAST.CDS.3619 or Ochrobactrum_anthropi_FRAF13__.RAST.CDS.3378 or Ochrobactrum_anthropi_FRAF13__.RAST.CDS.2624 or Ochrobactrum_anthropi_FRAF13__.RAST.CDS.4403.

Genes: Ochrobactrum_anthropi_FRAF13__.RAST.CDS.1592, Ochrobactrum_anthropi_FRAF13__.RAST.CDS.1593, Ochrobactrum_anthropi_FRAF13__.RAST.CDS.1591, Ochrobactrum_anthropi_FRAF13__.RAST.CDS.943, Ochrobactrum_anthropi_FRAF13__.RAST.CDS.3688, Ochrobactrum_anthropi_FRAF13__.RAST.CDS.3908, Ochrobactrum_anthropi_FRAF13__.RAST.CDS.2257, Ochrobactrum_anthropi_FRAF13__.RAST.CDS.3619, Ochrobactrum_anthropi_FRAF13__.RAST.CDS.3378, Ochrobactrum_anthropi_FRAF13__.RAST.CDS.2624, Ochrobactrum_anthropi_FRAF13__.RAST.CDS.4403